# Glutathione metabolism - Loa loa (eye worm)
KEGG pathway loa00480
Organism: Loa loa (eye worm) (Eukaryotes > Animals > other Ecdysozoa > Nematodes)
Genes are placed on KEGG's reference pathway by orthology. The organism may not use every step.
Class: Metabolism > Metabolism of other amino acids

Glutathione biosynthesis, glutamate => glutathione (module M00118, complete in this genome):
Step 1: L-Glutamate => gamma-L-Glutamyl-L-cysteine. ATP + L-Glutamate + L-Cysteine <=> ADP + Orthophosphate + gamma-L-Glutamyl-L-cysteine (R00894, EC 6.3.2.2). Catalysed by glutamate---cysteine ligase catalytic subunit: LOAG_06492; glutamate---cysteine ligase regulatory subunit: LOAG_04160.
Step 2: gamma-L-Glutamyl-L-cysteine => Glutathione. ATP + gamma-L-Glutamyl-L-cysteine + Glycine <=> ADP + Orthophosphate + Glutathione (R00497, EC 6.3.2.3). Catalysed by glutathione synthase: LOAG_07041.

Further reactions:
gamma-L-Glutamyl-L-cysteine => L-Cysteine + 5-Oxoproline. gamma-L-Glutamyl-L-cysteine <=> 5-Oxoproline + L-Cysteine (R02743, EC 4.3.2.9). Catalysed by gamma-glutamylcyclotransferase: LOAG_08543.
NADPH + Glutathione disulfide => NADP+ + Glutathione. 2 Glutathione + NADP+ <=> Glutathione disulfide + NADPH + H+ (R00115, EC 1.8.1.7). Catalysed by glutathione reductase (NADPH): LOAG_01116.
Glutathione => Glutathione disulfide. Hydrogen peroxide + 2 Glutathione <=> Glutathione disulfide + 2 H2O (R00274, EC 1.11.1.9). Catalysed by glutathione peroxidase: LOAG_04981, LOAG_10617, LOAG_10618.
Glutathione => Cys-Gly + L-Glutamate. Glutathione + H2O <=> Cys-Gly + L-Glutamate (R00494, EC 3.4.19.13). Catalysed by gamma-glutamyltranspeptidase / glutathione hydrolase / leukotriene-C4 hydrolase: LOAG_10776, LOAG_18538.
Cys-Gly => Glycine + L-Cysteine. Cys-Gly + H2O <=> L-Cysteine + Glycine (R00899, EC 3.4.11.1, 3.4.11.2). Catalysed by leucyl aminopeptidase: LOAG_03780; aminopeptidase N: LOAG_17439, LOAG_18213.
Glutathione + L-Amino acid => (5-L-Glutamyl)-L-amino acid + Cys-Gly. Glutathione + L-Amino acid <=> Cys-Gly + (5-L-Glutamyl)-L-amino acid (R01262, EC 2.3.2.2). Catalysed by gamma-glutamyltranspeptidase / glutathione hydrolase / leukotriene-C4 hydrolase: LOAG_10776, LOAG_18538.
(5-L-Glutamyl)-L-amino acid <=> 5-Oxoproline + L-Amino acid (R03749, EC 4.3.2.9). Catalysed by gamma-glutamylcyclotransferase: LOAG_08543.
Glutathione => Glutathione disulfide. Insulin + 2 Glutathione <=> Reduced insulin + Glutathione disulfide (R02824, EC 1.8.4.2). Catalysed by protein-disulfide reductase (glutathione): LOAG_03724.
RX + Glutathione => R-S-Glutathione. RX + Glutathione <=> Halide + R-S-Glutathione (R03522, EC 2.5.1.18). Catalysed by glutathione S-transferase: LOAG_11393; glutathione S-transferase P: LOAG_01321.
R-S-Glutathione => R-S-Cysteinylglycine + L-Glutamate. R-S-Glutathione + H2O <=> R-S-Cysteinylglycine + L-Glutamate (R03916, EC 2.3.2.2). Catalysed by gamma-glutamyltranspeptidase / glutathione hydrolase / leukotriene-C4 hydrolase: LOAG_10776, LOAG_18538.
R-S-Cysteinylglycine => S-Substituted L-cysteine + Glycine. R-S-Cysteinylglycine + H2O <=> S-Substituted L-cysteine + Glycine (R04951, EC 3.4.11.1, 3.4.11.2). Catalysed by leucyl aminopeptidase: LOAG_03780; aminopeptidase N: LOAG_17439, LOAG_18213.
Glutathione => Glutathione disulfide. Protein dithiol + Glutathione disulfide <=> Protein disulfide + 2 Glutathione (R03915, EC 1.8.4.2). Catalysed by protein-disulfide reductase (glutathione): LOAG_03724.
Glutathione <=> Cys-Gly + 5-Oxoproline (R11861, EC 4.3.2.7). Catalysed by glutathione-specific gamma-glutamylcyclotransferase: LOAG_02249.
Glutathione => Glutathione disulfide. 2 Glutathione + ROOH <=> Glutathione disulfide + H2O + ROH (R12578, EC 1.11.1.27). Catalysed by peroxiredoxin 6: LOAG_01320.
Tryparedoxin => Tryparedoxin disulfide. 2'-Deoxyribonucleoside diphosphate + Tryparedoxin disulfide + H2O <=> Ribonucleoside diphosphate + Tryparedoxin (R08363, EC 1.17.4.1). Catalysed by ribonucleoside-diphosphate reductase subunit M1: LOAG_00652; ribonucleoside-diphosphate reductase subunit M2: LOAG_04964.
Trypanothione => Trypanothione disulfide. 2'-Deoxyribonucleoside diphosphate + Trypanothione disulfide + H2O <=> Ribonucleoside diphosphate + Trypanothione (R08364, EC 1.17.4.1). Catalysed by ribonucleoside-diphosphate reductase subunit M1: LOAG_00652; ribonucleoside-diphosphate reductase subunit M2: LOAG_04964.
NADP+ => NADPH. Isocitrate + NADP+ <=> 2-Oxoglutarate + CO2 + NADPH + H+ (R00267, EC 1.1.1.42). Catalysed by isocitrate dehydrogenase: LOAG_16803.
NADP+ => NADPH. 6-Phospho-D-gluconate + NADP+ <=> D-Ribulose 5-phosphate + CO2 + NADPH + H+ (R01528, EC 1.1.1.44). Catalysed by 6-phosphogluconate dehydrogenase: LOAG_08072.
NADP+ => NADPH. beta-D-Glucose 6-phosphate + NADP+ <=> D-Glucono-1,5-lactone 6-phosphate + NADPH + H+ (R02736, EC 1.1.1.363, 1.1.1.49). Catalysed by glucose-6-phosphate 1-dehydrogenase: LOAG_04956.
L-Ornithine => Putrescine. L-Ornithine <=> Putrescine + CO2 (R00670, EC 4.1.1.17). Catalysed by ornithine decarboxylase: LOAG_17460.
Putrescine => Spermidine. S-Adenosylmethioninamine + Putrescine <=> 5'-Methylthioadenosine + Spermidine (R01920, EC 2.5.1.16). Catalysed by spermidine synthase: LOAG_01004.
Cadaverine => Aminopropylcadaverine. S-Adenosylmethioninamine + Cadaverine <=> 5'-Methylthioadenosine + Aminopropylcadaverine (R08359, EC 2.5.1.16). Catalysed by spermidine synthase: LOAG_01004.

Compounds on the reference map, across all species:
NADPH; NADP+; Acetyl-CoA; L-Glutamate; Glycine; Glutathione; Ascorbate; L-Ornithine; L-Cysteine; Glutathione disulfide; Putrescine; L-Amino acid; Spermidine; gamma-L-Glutamyl-L-cysteine; Spermine; RX; Cys-Gly; Cadaverine; 5-Oxoproline; Trypanothione; R-S-Glutathione; Trypanothione disulfide; Bis-gamma-glutamylcystine; (5-L-Glutamyl)-L-amino acid; Dehydroascorbate; S-Substituted L-cysteine; S-Substituted N-acetyl-L-cysteine; R-S-Cysteinylglycine; Glutathionylspermidine; Glutathionylspermine; Bis(glutathionyl)spermine; Bis(glutathionyl)spermine disulfide; Aminopropylcadaverine; Glutathionylaminopropylcadaverine; Homotrypanothione; Homotrypanothione disulfide; Tryparedoxin; Tryparedoxin disulfide

Modules complete in this genome:
Glutathione biosynthesis, glutamate => glutathione (M00118)

Related pathways:
Arginine biosynthesis; Alanine, aspartate and glutamate metabolism; Cysteine and methionine metabolism; Taurine and hypotaurine metabolism
